C21-steroid hormone metabolism in Gasterosteus aculeatus aculeatus

Class: Lipid metabolism. Proteins placed by automatic annotation (unreviewed entries).

Member: cholesterol monooxygenase (side-chain-cleaving) (EC 1.14.15.6). Genes: ENSGACG00000004713.2 (G3NLK7)
  6 reduced [adrenodoxin] + cholesterol + 3 O2 + 6 H(+) = 4-methylpentanal + pregnenolone + 6 oxidized [adrenodoxin] + 4 H2O [RHEA:35739]
